Organism: Actinokineospora spheciospongiae. Proteins placed by automatic annotation (unreviewed entries).

Member: 6-carboxytetrahydropterin synthase (EC 4.1.2.50). Genes: UO65_3542 (W7IXJ8)
  7,8-dihydroneopterin 3'-triphosphate + H2O = 6-carboxy-5,6,7,8-tetrahydropterin + triphosphate + acetaldehyde + 2 H(+) [RHEA:27966]
Member: 7-cyano-7-deazaguanine synthase (EC 6.3.4.20). Genes: queC (UO65_3544, W7ILF6)
  7-carboxy-7-carbaguanine + NH4(+) + 2 ATP = 7-cyano-7-carbaguanine + 2 AMP + 2 diphosphate + 2 H(+) [RHEA:27982]

Pathway: 7-cyano-7-deazaguanine biosynthesis (purine metabolism) in Actinokineospora spheciospongiae.
